RNA biosynthesis > transcriptional regulation > WRKY transcription factor activity > WRKY-regulatory transcriptional co-factor (VQ)
Tripterygium wilfordii, MapMan bin assignment (PLAZA 5.0)

Identifier: 15.5.22.2
Parent bin: RNA biosynthesis > transcriptional regulation > WRKY transcription factor activity

Genes assigned to this bin (10):
- TWI12G1282
- TWI15G0848
- TWI36G1169
- TWI38G0258
- TWI38G0327
- TWI38G2262
- TWI39G0407
- TWI60G1070
- TWI63G1795
- TWI81G0802
